Lus10018655.g targets
Linum usitatissimum, PlantRegMap

Method: promoter motif matches that lie in conserved elements or pass the FunTFBS conservation filter

Targets with a functional binding site (FunTFBS) (1):
Lus10015116.g
